One subsystem of EMBL GEMs Fluviicola taffensis DSM 16823, a genome-scale metabolic model of Fluviicola taffensis DSM 16823: 4 reactions and 1 gene.
The model file names no subsystems; reactions are grouped by the subsystem or pathway that their identifiers have in BiGG, VMH, KEGG or MetaCyc, so a group may be only a fragment of its pathway.

- O2 + 3,4-Dihydroxybenzoate => 2 H+ + Cis,cis-Butadiene-1,2,4-tricarboxylate in the cytosol. Protocatechuate 3 4 dioxygenase (EC 1.13.11.3), no gene assigned.
- H+ + Cis,cis-Butadiene-1,2,4-tricarboxylate => 4-Carboxymuconolactone in the cytosol. MUCCY kt (EC 5.5.1.2), no gene assigned.
- H+ + 4-Carboxymuconolactone => CO2 + 5-Oxo-4,5-dihydrofuran-2-acetate in the cytosol. 4CMLCL kt (EC 4.1.1.44), no gene assigned.
- H2O + 5-Oxo-4,5-dihydrofuran-2-acetate => H+ + 3-Oxoadipate in the cytosol. 3-oxoadipate enol-lactone hydrolase (EC 3.1.1.24), encoded by WP_013685845.1.

Subsystem: Aromatic Compounds Degradation, B Ketoadipate pathway